D-ribose degradation in Leifsonia naganoensis

Class: Carbohydrate metabolism. Proteins placed by automatic annotation (unreviewed entries).

Sub-pathway: D-ribose 5-phosphate from beta-D-ribopyranose
Step 2 of 2: ribokinase (EC 2.7.1.15). Genes: rbsK (HNR14_001248, A0A853DM68), rbsK (HNR14_001410, A0A853DPV7), rbsK (HNR14_001851, A0A853DV01)
  D-ribose + ATP = D-ribose 5-phosphate + ADP + H(+) [RHEA:13697]
